Organism: Phytohabitans rumicis. Proteins placed by automatic annotation (unreviewed entries).

Other members. Genes: Prum_037250 (A0A6V8KY96)

Pathway: L-ascorbate biosynthesis (cofactor biosynthesis) in Phytohabitans rumicis.
